Gluconeogenesis in Ferrimonas balearica DSM 9799

Class: Carbohydrate biosynthesis. Proteins placed by automatic annotation (unreviewed entries).

Member: fructose-bisphosphatase (EC 3.1.3.11). Genes: fbp (Fbal_0576, E1SQH8)
  beta-D-fructose 1,6-bisphosphate + H2O = beta-D-fructose 6-phosphate + phosphate [RHEA:11064]
Member: pyruvate, water dikinase (EC 2.7.9.2). Genes: Fbal_2201 (E1SVS3)
  pyruvate + ATP + H2O = phosphoenolpyruvate + AMP + phosphate + 2 H(+) [RHEA:11364]
Member: glucose-6-phosphate isomerase (EC 5.3.1.9). Genes: pgi (Fbal_0773, E1SSE4)
  alpha-D-glucose 6-phosphate = beta-D-fructose 6-phosphate [RHEA:11816]
Member: triose-phosphate isomerase (EC 5.3.1.1). Genes: tpiA (Fbal_2878, E1SSS6)
  D-glyceraldehyde 3-phosphate = dihydroxyacetone phosphate [RHEA:18585]
Member: phosphoenolpyruvate carboxykinase (ATP) (EC 4.1.1.49). Genes: pckA (Fbal_0210, E1SL30)
  oxaloacetate + ATP = phosphoenolpyruvate + ADP + CO2 [RHEA:18617]
